Organism: Desemzia incerta EGm139, genome GCF_030126965.1 (Bacilli); 1 of 12 orthologous groups of one pathway present.

- RibF1, FAD synthase (COG0196; EC 2.7.7.2): QNK01_RS09775 (WP_284029206.1, 314 aa)
  FMN + ATP + H(+) = FAD + diphosphate
Not found in this genome: ribA (COG0807), gch3 (COG2429), ArfB (COG1402), RibD1 (COG0117), RibD2 (COG1985), RibB (COG0108), RibE (COG0054), RibC (COG0307), RibCA (COG1731), RifK (COG1339), RibL (COG0615)

Pathway or system: Riboflavin/FAD biosynthesis.
